# Oxidative phosphorylation - Trabulsiella odontotermitis
KEGG pathway toe00190
Organism: Trabulsiella odontotermitis (Prokaryotes > Bacteria > Enterobacteria > Trabulsiella)
The steps and any description are KEGG's general ones. This genome's genes are matched to them by orthology.
Class: Metabolism > Energy metabolism

[Reactions]
  Succinate + Quinone => Fumarate + Hydroquinone. Quinone + Succinate <=> Hydroquinone + Fumarate (R02164, EC 1.3.5.1). Catalysed by succinate dehydrogenase flavoprotein subunit: sdhA (QMG90_14800); succinate dehydrogenase iron-sulfur subunit: sdhB (QMG90_14795); succinate dehydrogenase cytochrome b subunit: sdhC (QMG90_14810); succinate dehydrogenase membrane anchor subunit: sdhD (QMG90_14805); succinate dehydrogenase flavoprotein subunit: frdA (QMG90_20070); succinate dehydrogenase iron-sulfur subunit: QMG90_20075; succinate dehydrogenase subunit C: frdC (QMG90_20080); succinate dehydrogenase subunit D: frdD (QMG90_20085).
  Ubiquinone + NADH + H+ => Ubiquinol + NAD+. Ubiquinone + NADH + H+ + 4 H+ <=> Ubiquinol + NAD+ + 4 H+ (R11945, EC 7.1.1.2). Catalysed by NADH-quinone oxidoreductase subunit A: nuoA (QMG90_07600); NADH-quinone oxidoreductase subunit B: nuoB (QMG90_07605); NADH-quinone oxidoreductase subunit E: nuoE (QMG90_07615); NADH-quinone oxidoreductase subunit F: nuoF (QMG90_07620); NADH-quinone oxidoreductase subunit G: nuoG (QMG90_07625); NADH-quinone oxidoreductase subunit H: nuoH (QMG90_07630); NADH-quinone oxidoreductase subunit I: nuoI (QMG90_07635); NADH-quinone oxidoreductase subunit J: nuoJ (QMG90_07640); NADH-quinone oxidoreductase subunit K: nuoK (QMG90_07645); NADH-quinone oxidoreductase subunit L: nuoL (QMG90_07650); NADH-quinone oxidoreductase subunit M: nuoM (QMG90_07655); NADH-quinone oxidoreductase subunit N: nuoN (QMG90_07660); NADH-quinone oxidoreductase subunit C/D: nuoC (QMG90_07610).

[Other genes on the map]
  cydX (QMG90_14755): cytochrome bd-I oxidase subunit CydX [K00424; EC 7.1.1.7]
  QMG90_10930: cytochrome ubiquinol oxidase subunit I [K00425; EC 7.1.1.7]
  QMG90_11455: cytochrome ubiquinol oxidase subunit I [K00425; EC 7.1.1.7]
  cydA (QMG90_14765): cytochrome ubiquinol oxidase subunit I [K00425; EC 7.1.1.7]
  cydB (QMG90_10925): cytochrome d ubiquinol oxidase subunit II [K00426; EC 7.1.1.7]
  cydB (QMG90_11450): cytochrome d ubiquinol oxidase subunit II [K00426; EC 7.1.1.7]
  cydB (QMG90_14760): cytochrome d ubiquinol oxidase subunit II [K00426; EC 7.1.1.7]
  ppk1 (QMG90_06715): polyphosphate kinase 1 [K00937; EC 2.7.4.1]
  ppa (QMG90_19290): inorganic diphosphatase [K01507; EC 3.6.1.1]
  atpB (QMG90_21955): F-type H+-transporting ATPase subunit a [K02108]
  atpF (QMG90_21965): F-type H+-transporting ATPase subunit b [K02109]
  atpE (QMG90_21960): F-type H+-transporting ATPase subunit c [K02110]
  atpA (QMG90_21975): F0F1 ATP synthase subunit alpha [K02111; EC 7.1.2.2, 7.2.2.1]
  atpD (QMG90_21985): F0F1 ATP synthase subunit beta [K02112; EC 7.1.2.2, 7.2.2.1]
  atpH (QMG90_21970): F-type H+-transporting ATPase subunit delta [K02113]
  atpG (QMG90_21980): F-type H+-transporting ATPase subunit gamma [K02115]
  cyoE (QMG90_16465): heme o synthase [K02257; EC 2.5.1.141]
  cyoA (QMG90_16445): cytochrome o ubiquinol oxidase subunit II [K02297; EC 7.1.1.3]
  cyoB (QMG90_16450): cytochrome o ubiquinol oxidase subunit I [K02298; EC 7.1.1.3]
  QMG90_09760: NAD(P)/FAD-dependent oxidoreductase [K03885; EC 1.6.5.9]

[Modules complete in this genome]
  Fumarate reductase, prokaryotes (M00150)
  Cytochrome bd ubiquinol oxidase (M00153)
  NADH:quinone oxidoreductase, prokaryotes (M00144)
  Succinate dehydrogenase, prokaryotes (M00149)
  F-type ATPase, prokaryotes and chloroplasts (M00157)
